Clusters of the STRING functional association network
Organism: Daphnia magna
Each line gives the genes, then the name.

APZ42_031946, APZ42_034121, APZ42_034136, APZ42_023954, APZ42_011542, APZ42_023974, APZ42_023963, APZ42_023946, APZ42_013335, APZ42_011126, APZ42_030387, APZ42_016041, APZ42_014501, APZ42_013610, APZ42_011592, APZ42_006122, APZ42_004147, APZ42_003005, APZ42_033465, APZ42_033126, APZ42_030378, APZ42_028673, APZ42_026868, APZ42_023900, APZ42_023958, APZ42_023968, APZ42_023964, APZ42_024011, APZ42_022991, APZ42_022789, APZ42_022798, APZ42_022800, APZ42_019691, APZ42_016539 -> Peptidase C1A, papain C-terminal, and Peptidase family A1 domain
APZ42_031946, APZ42_034121, APZ42_034136, APZ42_023954, APZ42_011542, APZ42_023974, APZ42_023963, APZ42_013335, APZ42_011126, APZ42_030387, APZ42_016041, APZ42_014501, APZ42_011592, APZ42_006122, APZ42_004147, APZ42_003005, APZ42_033465, APZ42_033126, APZ42_030378, APZ42_028673, APZ42_023900, APZ42_023968, APZ42_023964, APZ42_022991, APZ42_022789, APZ42_022798, APZ42_022800, APZ42_019691, APZ42_016539 -> Peptidase C1A, papain C-terminal, and Peptidase family A1 domain
APZ42_031946, APZ42_034121, APZ42_034136, APZ42_023954, APZ42_011542, APZ42_023974, APZ42_023963, APZ42_030387, APZ42_014501, APZ42_004147, APZ42_033465, APZ42_033126, APZ42_030378, APZ42_028673, APZ42_023900, APZ42_023968, APZ42_023964, APZ42_022789, APZ42_022798, APZ42_022800, APZ42_019691 -> Peptidase C1A, papain C-terminal
APZ42_031946, APZ42_034121, APZ42_034136, APZ42_011542, APZ42_030387, APZ42_014501, APZ42_004147, APZ42_033465, APZ42_033126, APZ42_030378, APZ42_028673, APZ42_023900, APZ42_023964, APZ42_022789, APZ42_022798, APZ42_019691 -> Peptidase C1A, papain C-terminal, and Peptidase family A1 domain
APZ42_031946, APZ42_034121, APZ42_034136, APZ42_011542, APZ42_014501, APZ42_004147, APZ42_033465, APZ42_033126, APZ42_023900, APZ42_022789, APZ42_019691 -> Papain family cysteine protease, and Peptidase family A1 domain
APZ42_031946, APZ42_034136, APZ42_023900, APZ42_022789, APZ42_019691 -> Cysteine peptidase, histidine active site
APZ42_011126, APZ42_016041, APZ42_011592, APZ42_006122, APZ42_016539 -> Mixed, incl. ATP transport, and Lysosomal lumen acidification
APZ42_030512, APZ42_011711, APZ42_008209, APZ42_001617, APZ42_001616 -> E3 ubiquitin ligase UBR4-like, and Drought induced 19 protein type, zinc-binding domain
APZ42_010858, APZ42_015622, APZ42_032932, APZ42_013965, APZ42_034500, APZ42_011060, APZ42_013871, APZ42_011969, APZ42_005866, APZ42_034554, APZ42_032943, APZ42_030798, APZ42_030707, APZ42_029774, APZ42_029410, APZ42_023799, APZ42_018712 -> Serpin family, and Peptidyl-dipeptidase activity
APZ42_032932, APZ42_034500, APZ42_011060, APZ42_013871, APZ42_011969, APZ42_034554, APZ42_032943, APZ42_030798, APZ42_030707, APZ42_029774, APZ42_023799 -> Serpin family, and Peptidyl-dipeptidase activity
APZ42_032932, APZ42_034500, APZ42_013871, APZ42_011969, APZ42_034554, APZ42_030707 -> Serpin family, and Peptidyl-dipeptidase activity
APZ42_017933, APZ42_022197, APZ42_014288, APZ42_020558, APZ42_024651, APZ42_026058, APZ42_016105, APZ42_013869, APZ42_001659, APZ42_001425, APZ42_020568, APZ42_017454 -> Mixed, incl. Receptor signaling pathway via STAT, and 1-phosphatidylinositol-3-kinase regulator activity
APZ42_013178, APZ42_031979, EOG090X0CKN, APZ42_010991, APZ42_019519, APZ42_028194, APZ42_015881, APZ42_016555, APZ42_021733, APZ42_021567, APZ42_015884, APZ42_018914, APZ42_024317, APZ42_019010, APZ42_027582, APZ42_019375, APZ42_010544, APZ42_011970, APZ42_028935, APZ42_015943, APZ42_016148, APZ42_015041, APZ42_015139, APZ42_015219, APZ42_013867, APZ42_013870, APZ42_012971, APZ42_012185, APZ42_011588, APZ42_006626, APZ42_034372, APZ42_029642, APZ42_028866, APZ42_028539, APZ42_028193, APZ42_025452, APZ42_023866, APZ42_024054, APZ42_024254, APZ42_022325, APZ42_021485, APZ42_020170, APZ42_018677, APZ42_016920, APZ42_016540, APZ42_016554, APZ42_016212 -> Mixed, incl. Metallopeptidase, catalytic domain superfamily, and Peptidase M24
APZ42_013178, APZ42_031979, APZ42_010991, APZ42_019519, APZ42_015881, APZ42_016555, APZ42_021733, APZ42_021567, APZ42_018914, APZ42_019375, APZ42_010544, APZ42_011970, APZ42_015943, APZ42_015041, APZ42_015219, APZ42_013867, APZ42_013870, APZ42_012971, APZ42_012185, APZ42_006626, APZ42_034372, APZ42_029642, APZ42_028866, APZ42_028193, APZ42_024054, APZ42_021485, APZ42_020170, APZ42_018677, APZ42_016920, APZ42_016540, APZ42_016554, APZ42_016212 -> Mixed, incl. Peptidase M13, and Creatinase/Aminopeptidase P/Spt16, N-terminal
APZ42_013178, APZ42_031979, APZ42_010991, APZ42_019519, APZ42_015881, APZ42_021733, APZ42_021567, APZ42_018914, APZ42_019375, APZ42_010544, APZ42_011970, APZ42_015943, APZ42_015041, APZ42_012971, APZ42_012185, APZ42_006626, APZ42_034372, APZ42_029642, APZ42_028866, APZ42_028193, APZ42_024054, APZ42_021485, APZ42_018677, APZ42_016920, APZ42_016540, APZ42_016554, APZ42_016212 -> Peptidase M13, and Creatinase/Aminopeptidase P/Spt16, N-terminal
APZ42_013178, APZ42_010991, APZ42_019519, APZ42_015881, APZ42_018914, APZ42_019375, APZ42_010544, APZ42_011970, APZ42_015943, APZ42_015041, APZ42_012185, APZ42_006626, APZ42_034372, APZ42_029642, APZ42_028866, APZ42_028193, APZ42_024054, APZ42_018677, APZ42_016920 -> Peptidase family M13, and Creatinase/Aminopeptidase P/Spt16, N-terminal
APZ42_013178, APZ42_010991, APZ42_015881, APZ42_018914, APZ42_010544, APZ42_011970, APZ42_015943, APZ42_015041, APZ42_034372, APZ42_029642, APZ42_028866, APZ42_028193, APZ42_018677, APZ42_016920 -> Peptidase family M13, and Aminopeptidase P
APZ42_013178, APZ42_010991, APZ42_018914, APZ42_011970, APZ42_015943, APZ42_015041, APZ42_028193, APZ42_018677 -> Mixed, incl. ShKT domain, and Aminopeptidase P
APZ42_017933, APZ42_020558, APZ42_013869, APZ42_001425, APZ42_020568, APZ42_017454 -> Receptor signaling pathway via STAT
APZ42_031979, APZ42_021733, APZ42_021567, APZ42_012971, APZ42_021485, APZ42_016212 -> Peptidase M13, and Peptidase M24B, X-Pro dipeptidase/aminopeptidase P, conserved site
EOG090X0CKN, APZ42_028194, APZ42_015884, APZ42_019010, APZ42_027582, APZ42_016148, APZ42_015139, APZ42_011588, APZ42_023866, APZ42_024254, APZ42_022325 -> Mixed, incl. Peptidase M3A/M3B, and Peptidase M16, zinc-binding site
EOG090X0CKN, APZ42_028194, APZ42_019010, APZ42_015139, APZ42_011588, APZ42_024254 -> Mixed, incl. Peptidase M3A/M3B, and Methyltransferase domain
APZ42_024152, APZ42_023973, APZ42_031771, APZ42_032880, APZ42_020158, APZ42_031701, APZ42_028750, APZ42_012805, APZ42_013017, APZ42_000750, APZ42_009727, APZ42_016167, APZ42_015601, APZ42_015453, APZ42_014096, APZ42_011191, APZ42_011519, APZ42_010990, APZ42_010895, APZ42_010060, APZ42_002599, APZ42_001300, APZ42_001299, APZ42_000837, APZ42_000810, APZ42_030809, APZ42_030676, APZ42_028403, APZ42_027887, APZ42_024783, APZ42_024586, APZ42_024321, APZ42_023524, APZ42_023394, APZ42_022688, APZ42_020835, APZ42_020849, APZ42_018883, APZ42_016561, APZ42_016560 -> Mixed, incl. Semaphorin-plexin signaling pathway, and Renal absorption
APZ42_024152, APZ42_023973, APZ42_031771, APZ42_032880, APZ42_020158, APZ42_031701, APZ42_028750, APZ42_012805, APZ42_013017, APZ42_000750, APZ42_009727, APZ42_016167, APZ42_015601, APZ42_015453, APZ42_014096, APZ42_011191, APZ42_011519, APZ42_010990, APZ42_010060, APZ42_002599, APZ42_001300, APZ42_001299, APZ42_000837, APZ42_000810, APZ42_030809, APZ42_030676, APZ42_028403, APZ42_024783, APZ42_024586, APZ42_023524, APZ42_023394, APZ42_022688, APZ42_020835, APZ42_020849, APZ42_018883 -> Mixed, incl. Semaphorin-plexin signaling pathway, and Renal absorption
APZ42_024152, APZ42_031771, APZ42_032880, APZ42_031701, APZ42_028750, APZ42_013017, APZ42_009727, APZ42_016167, APZ42_015601, APZ42_015453, APZ42_014096, APZ42_011191, APZ42_011519, APZ42_010060, APZ42_002599, APZ42_001300, APZ42_001299, APZ42_000837, APZ42_000810, APZ42_030809, APZ42_030676, APZ42_028403, APZ42_024783, APZ42_024586, APZ42_023524, APZ42_023394, APZ42_022688, APZ42_020835, APZ42_020849, APZ42_018883 -> Semaphorin-plexin signaling pathway, and Renal absorption
APZ42_031771, APZ42_013017, APZ42_015601, APZ42_011191, APZ42_011519, APZ42_002599, APZ42_030809, APZ42_030676, APZ42_028403, APZ42_023524, APZ42_023394, APZ42_022688, APZ42_020835, APZ42_020849, APZ42_018883 -> Semaphorin-plexin signaling pathway, and Fes/CIP4 homology domain
APZ42_015601, APZ42_011191, APZ42_002599, APZ42_030676, APZ42_028403, APZ42_023524, APZ42_023394, APZ42_022688, APZ42_020835, APZ42_018883 -> Semaphorin-plexin signaling pathway
APZ42_015601, APZ42_011191, APZ42_002599, APZ42_022688, APZ42_020835 -> Sensory neuron axon guidance, and Semaphorin
APZ42_024152, APZ42_031701, APZ42_028750, APZ42_009727, APZ42_015453, APZ42_014096, APZ42_001300, APZ42_001299, APZ42_000837, APZ42_000810, APZ42_024586 -> Renal absorption, and Eukaryotic cobalamin-binding protein
APZ42_024152, APZ42_031701, APZ42_009727, APZ42_014096, APZ42_001300, APZ42_000810 -> Renal absorption
APZ42_024309, APZ42_020239, APZ42_015457, APZ42_012047, APZ42_020183, APZ42_030685, APZ42_024311, APZ42_016142, APZ42_015475, APZ42_015474, APZ42_013602, APZ42_013468, APZ42_013456, APZ42_008138, APZ42_033052, APZ42_032632, APZ42_032075, APZ42_030690, APZ42_030650, APZ42_029611, APZ42_029463, APZ42_024512, APZ42_023980, APZ42_024304, APZ42_023488, APZ42_020643, APZ42_020029, APZ42_020235, APZ42_018898, APZ42_018426, APZ42_018233, APZ42_017333 -> Mixed, incl. Fibrillar collagen, C-terminal, and Nerve maturation
APZ42_015457, APZ42_012047, APZ42_020183, APZ42_013456, APZ42_033052, APZ42_032632, APZ42_032075, APZ42_030650, APZ42_029463, APZ42_023980, APZ42_024304, APZ42_023488, APZ42_020643, APZ42_020029, APZ42_020235, APZ42_018426, APZ42_017333 -> Mixed, incl. Fibrillar collagen, C-terminal, and Nerve maturation
APZ42_015457, APZ42_012047, APZ42_020183, APZ42_013456, APZ42_033052, APZ42_032632, APZ42_030650, APZ42_029463, APZ42_023488, APZ42_020643, APZ42_018426, APZ42_017333 -> Mixed, incl. Nerve maturation, and Fibrillar collagens C-terminal domain
APZ42_012047, APZ42_030650, APZ42_023488, APZ42_020643, APZ42_018426 -> Nerve maturation, and Neurexin/syndecan/glycophorin C
APZ42_015457, APZ42_033052, APZ42_032632, APZ42_029463, APZ42_017333 -> Fibrinogen, alpha/beta/gamma chain, C-terminal globular domain, and TGF-beta binding (TB) domain superfamily
APZ42_024309, APZ42_020239, APZ42_030685, APZ42_024311, APZ42_016142, APZ42_015475, APZ42_015474, APZ42_013602, APZ42_013468, APZ42_008138, APZ42_030690, APZ42_029611, APZ42_024512, APZ42_018898, APZ42_018233 -> Mixed, incl. Fibrillar collagens C-terminal domain, and Ionotropic glutamate receptor, metazoa
APZ42_020239, APZ42_024311, APZ42_016142, APZ42_015475, APZ42_015474, APZ42_013468, APZ42_008138, APZ42_030690, APZ42_029611, APZ42_018233 -> Mixed, incl. Fibrillar collagens C-terminal domain, and Ligated ion channel L-glutamate- and glycine-binding site
APZ42_016142, APZ42_015475, APZ42_013468, APZ42_008138, APZ42_029611 -> Mixed, incl. Ligated ion channel L-glutamate- and glycine-binding site, and Ligated ion channel L-glutamate- and glycine-binding site
APZ42_017421, APZ42_014984, APZ42_032754, APZ42_032835, APZ42_019829, APZ42_016929 -> Mixed, incl. Glycosyl transferase CAP10 domain, and Fibrillar collagen C-terminal domain
APZ42_013304, APZ42_033303, APZ42_029501, APZ42_018927, APZ42_032740, APZ42_034350, APZ42_019491, APZ42_013681, APZ42_020838, APZ42_017963, EOG090X0AMT, APZ42_014773, APZ42_013225, APZ42_011697, APZ42_028580, APZ42_011302, APZ42_032698, APZ42_030572, APZ42_028579, APZ42_016630, APZ42_026410, APZ42_013310, APZ42_030785, APZ42_014248, APZ42_032832, APZ42_033199, APZ42_034344, APZ42_019812, APZ42_019902, APZ42_029573, APZ42_023623, APZ42_015931, APZ42_015994, APZ42_015685, APZ42_011853, APZ42_011087, APZ42_010945, APZ42_000563, APZ42_033475, APZ42_029334, EOG090X0D9B, APZ42_026372, APZ42_024648, APZ42_023801, APZ42_023436, APZ42_023359, APZ42_023318, APZ42_022332, APZ42_022193, APZ42_021658, APZ42_021493, APZ42_020023, APZ42_018706, APZ42_018106, APZ42_017918, APZ42_017396 -> Mixed, incl. GTPase activator activity, and Tripartite DENN domain
